# Protein homeostasis > ubiquitin-proteasome system > 26S proteasome > regulation > regulatory protein (PTRE1)

Organism: Anthoceros agrestis
Source: MapMan bin assignment (PLAZA 5.0)

Genes assigned to this bin (1):
- AagrBONN_evm.TU.Sc2ySwM_344.2315

Identifier: 19.2.5.3.1
Parent bin: Protein homeostasis > ubiquitin-proteasome system > 26S proteasome > regulation
